Malonyl-CoA biosynthesis in Caldibacillus thermoamylovorans

Class: Lipid metabolism. Proteins placed by automatic annotation (unreviewed entries).

Sub-pathway: malonyl-CoA from acetyl-CoA
Step 1 of 1: biotin carboxylase (EC 6.3.4.14). Genes: accC1 (BT1A1_2171, A0A090IWB5)
  N(6)-biotinyl-L-lysyl-[protein] + hydrogencarbonate + ATP = N(6)-carboxybiotinyl-L-lysyl-[protein] + ADP + phosphate + H(+) [RHEA:13501]
Step 1 of 1: acetyl-CoA carboxytransferase (EC 2.1.3.15). Genes: accD (BT1A1_2467, A0A090J341), accA (BT1A1_2466, A0A090KUA5)
  N(6)-carboxybiotinyl-L-lysyl-[protein] + acetyl-CoA = N(6)-biotinyl-L-lysyl-[protein] + malonyl-CoA [RHEA:54728]
